MapMan bin: Cell wall organisation > pectin > homogalacturonan > modification and degradation
Species: Medicago truncatula
Database: MapMan bin assignment (PLAZA 5.0)
Identifier: 21.3.1.2
Parent bin: Cell wall organisation > pectin > homogalacturonan
Child terms with annotated genes: Cell wall organisation > pectin > homogalacturonan > modification and degradation > pectin methylesterase (99)

Cell wall organisation > pectin > homogalacturonan > modification and degradation > pectin methylesterase (99):
- Medtr7g107180
- Medtr3g010770
- Medtr4g074290
- Medtr7g108905
- Medtr7g050870
- Medtr7g050950
- Medtr2g436040
- Medtr7g112580
- Medtr7g110490
- Medtr6g025590
- Medtr7g092780
- Medtr1g083510
- Medtr4g005180
- Medtr1g086190
- Medtr5g088300
- Medtr4g005170
- Medtr6g088810
- Medtr7g111560
- Medtr4g120290
- Medtr5g093970
- Medtr4g035980
- Medtr1g083520
- Medtr6g042660
- Medtr3g008640
- Medtr2g436050
- Medtr8g042910
- Medtr5g095490
- Medtr3g010780
- Medtr7g102600
- Medtr5g088290
- Medtr8g102380
- Medtr7g050980
- Medtr7g102580
- Medtr5g012600
- Medtr2g033970
- Medtr7g112590
- Medtr6g042690
- Medtr7g110560
- Medtr1g083500
- Medtr1g088040
- Medtr2g044660
- Medtr4g025690
- Medtr4g130790
- Medtr8g104580
- Medtr8g088610
- Medtr5g083590
- Medtr1g054880
- Medtr1g086540
- Medtr0009s0350
- Medtr0458s0030
- Medtr4g124520
- Medtr7g110420
- Medtr5g088280
- Medtr1g086210
- Medtr8g093460
- Medtr6g012800
- Medtr2g105560
- Medtr2g073390
- Medtr4g124550
- Medtr5g083620
- Medtr7g110440
- Medtr2g044880
- Medtr1g088020
- Medtr3g095920
- Medtr1g083490
- Medtr3g008720
- Medtr3g091380
- Medtr7g011530
- Medtr1g088225
- Medtr4g124740
- Medtr8g036225
- Medtr7g053360
- Medtr6g006340
- Medtr7g108875
- Medtr7g110430
- Medtr2g044810
- Medtr4g087970
- Medtr1g083470
- Medtr7g110510
- Medtr1g008140
- Medtr7g108890
- Medtr4g087980
- Medtr8g023310
- Medtr4g051810
- Medtr0009s0340
- Medtr8g042900
- Medtr3g008700
- Medtr6g024165
- Medtr7g108900
- Medtr4g025670
- Medtr8g104655
- Medtr4g120280
- Medtr2g436600
- Medtr8g104645
- Medtr0618s0020
- Medtr3g033690
- Medtr8g023150
- Medtr1g033050
- Medtr4g025730
